# Base excision repair - Sulfurovum mangrovi
KEGG pathway smab03410
Organism: Sulfurovum mangrovi (Prokaryotes > Bacteria > Campylobacterota > Sulfurovum)
The steps and any description are KEGG's general ones. This genome's genes are matched to them by orthology.
Class: Genetic Information Processing > Replication and repair

Base excision repair (BER) is the predominant DNA damage repair pathway for the processing of small base lesions, derived from oxidation and alkylation damages. BER is normally defined as DNA repair initiated by lesion-specific DNA glycosylases and completed by either of the two sub-pathways: short-patch BER where only one nucleotide is replaced and long-patch BER where 2-13 nucleotides are replaced. Each sub-pathway of BER relies on the formation of protein complexes that assemble at the site of the DNA lesion and facilitate repair in a coordinated fashion. This process of complex formation appears to provide an increase in specificity and efficiency to the BER pathway, thereby facilitating the maintenance of genome integrity by preventing the accumulation of highly toxic repair intermediates.

Genes:
  nth (LN246_10210): endonuclease III [K10773; EC 3.2.2.-, 4.2.99.18]
  ung (LN246_10610): uracil-DNA glycosylase [K03648; EC 3.2.2.27]
  LN246_00085: A/G-specific adenine glycosylase [K03575; EC 3.2.2.31]
  LN246_07690: uracil-DNA glycosylase [K21929; EC 3.2.2.27]
  xth (LN246_05265): exodeoxyribonuclease III [K01142; EC 3.1.11.2]
  nfo (LN246_12170): deoxyribonuclease IV [K01151; EC 3.1.21.2]
  recJ (LN246_00020): single-stranded-DNA-specific exonuclease RecJ [K07462; EC 3.1.-.-]
  ligA (LN246_02295): NAD-dependent DNA ligase LigA [K01972; EC 6.5.1.2]
